Organism: Xenopus tropicalis

Ligands in cell-cell communication lists:
[this receptor]: listed by ConnectomeDB2025; inferred from the human pair; PMID 30956130

Receptor: negr1